Pathway: Sphingolipid metabolism - Porphyromonas cangingivalis
KEGG pathway pcag00600
Organism: Porphyromonas cangingivalis (Prokaryotes > Bacteria > Bacteroidota > Porphyromonas)
Derived from the reference map by orthology, which does not show that the pathway is active here.
Class: Metabolism > Lipid metabolism

Reactions
* Palmitoyl-CoA => 3-Dehydrosphinganine. Palmitoyl-CoA + L-Serine <=> 3-Dehydrosphinganine + CoA + CO2 (R01281, EC 2.3.1.50). Catalysed by serine palmitoyltransferase: bioF_1 (NCTC12856_00529).
* 3-Dehydrosphinganine => Oxidized ceramide. 3-Dehydrosphinganine + Acyl-CoA <=> Oxidized ceramide + CoA (R13552, EC 2.3.1.-). Catalysed by bacterial ceramide synthase: NCTC12856_01600.
* Oxidized ceramide <=> Dihydroceramide (R13564, EC 1.-.-.-). Catalysed by ceramide reductase: rmlD_2 (NCTC12856_00877).
